# Psen2
Organism: Mus musculus (translated from human by orthology)
Identifier: D3Z0X1

Regulation collected from pathway and interaction resources:
Aph1a (Gamma-secretase subunit APH-1A) activates Psen2 [HINT, HPRD, SIGNOR, SPIKE, Wang; PMID 36272978, 12297508, 12471034, 16189514]
Csnk1d (Casein kinase I isoform delta) activates Psen2 [HPRD, HPRD-phos, PhosphoPoint, PhosphoSite, SIGNOR, iPTMnet, phosphoELM; PMID 20068231, 8972483, 9558331, 9990034]
Csnk2a1 (Casein kinase II subunit alpha) activates Psen2 [HPRD, HPRD-phos, PhosphoPoint, PhosphoSite, SIGNOR, iPTMnet, phosphoELM; PMID 20068231, 8972483, 9558331, 9990034]
Casp1 (Caspase-1) activates Psen2 [HPRD, HPRD-phos, SIGNOR; PMID 10069390, 9219695, 9990034]
Casp3 (Caspase-3) activates Psen2 [HPRD, HPRD-phos, SIGNOR; PMID 10069390, 9219695, 9990034]
Casp6 (Caspase-6) activates Psen2 [HPRD, HPRD-phos, SIGNOR; PMID 10069390, 9219695, 9990034]
Casp7 (Caspase-7) activates Psen2 [HPRD, HPRD-phos, SIGNOR; PMID 10069390, 9219695, 9990034]
Casp8 (Caspase-8) activates Psen2 [HPRD, HPRD-phos, SIGNOR; PMID 10069390, 9219695, 9990034]
Aurka (Aurora kinase A) acts on Psen2 [PhosphoSite; PMID 27293189, 8972483]
Csnk1a1 acts on Psen2 [HPRD, HPRD-phos, PhosphoPoint, PhosphoSite, SIGNOR, iPTMnet, phosphoELM; PMID 20068231, 8972483]
Csnk1e acts on Psen2 [NetworKIN, PhosphoPoint, PhosphoSite; PMID 17570479, 8972483]
Csnk2a2 (Casein kinase II subunit alpha') acts on Psen2 [HPRD, PhosphoPoint, PhosphoSite, phosphoELM; PMID 8972483, 9558331]
Ncstn (Nicastrin) activates Psen2 [HINT, HPRD, SIGNOR, Wang; PMID 36272978, 10993067]
Aph1b (Gamma-secretase subunit APH-1B) activates Psen2 [HPRD, SIGNOR, SPIKE; PMID 12297508]
Aph1c (Putative gamma-secretase subunit APH-1C) activates Psen2 [HPRD, SIGNOR, SPIKE; PMID 12297508]
Csnk1g1 (Casein kinase I isoform gamma-1) acts on Psen2 [PhosphoPoint, PhosphoSite; PMID 8972483]
Csnk1g2 (Casein kinase I isoform gamma-2) acts on Psen2 [HPRD, PhosphoPoint, PhosphoSite, phosphoELM; PMID 8972483]
Csnk1g3 acts on Psen2 [PhosphoPoint, PhosphoSite; PMID 8972483]
Signalling regulators without a cited paper, each acts on Psen2: Erbb4 [PhosphoPoint]; Ttbk1, Ttbk2, Vrk1, Vrk2, Vrk3 [HPRD, PhosphoSite, phosphoELM]
Signalling regulators without a cited paper, each activates Psen2: Esr1 [Wang]
Esr1 (Estrogen receptor) induces transcription of Psen2 [NTNU.Curated, PAZAR, SIGNOR, DoRothEA confidence D; PMID 14764652, 21984853]
Jun (Transcription factor Jun) induces transcription of Psen2 [NTNU.Curated; PMID 12021387, 12403846]
Myc (Myc proto-oncogene protein) induces transcription of Psen2 [DoRothEA-A, HTRI, HTRIdb, RegNetwork, TRED, DoRothEA confidence A; PMID 12695333, 18414489]
Ar (Androgen receptor) regulates transcription of Psen2 [HTRIdb; PMID 20610535]
Egr1 (Early growth response protein 1) represses transcription of Psen2 [ExTRI, NTNU.Curated, PAZAR, RegNetwork, TRED, TRRUST, DoRothEA confidence A; PMID 14585504]
Foxp3 (Forkhead box protein P3) regulates transcription of Psen2 [HTRIdb; PMID 20554955]
Binding partners, no direction known: App [CancerCellMap, HINT, HPRD, IntAct, Lit-BM-17, MPPI; PMID 12011466, 10078972, 9223340, 32814053, 21163940]; Bcl2l1 [HPRD, Lit-BM-17, SPIKE; PMID 10446169, 16189514]; Capn1 [HPRD, Lit-BM-17, SPIKE; PMID 10677567, 9852298, 16189514]; Cib1 [HPRD, Lit-BM-17, MPPI, SPIKE; PMID 10366599]; Ctnnb1 [HPRD, MPPI; PMID 10037471]; Ctnnd2 [HPRD, MPPI; PMID 10037471]; Fhl2 [HPRD, Lit-BM-17, SPIKE; PMID 11001931, 16713569]; Flna [HPRD, Lit-BM-17, SPIKE; PMID 9437013]; Flnb [HPRD, Lit-BM-17, SPIKE; PMID 9437013]; Kcnip3 [BioGRID, HPRD, SPIKE; PMID 11278424, 9771752, 16189514]; Kcnip4 [HPRD, Lit-BM-17; PMID 11847232]; Psen1 [Lit-BM-17, Wang; PMID 12471034, 15474363, 21163940]; Psen2 [MPPI, NetPath; PMID 9666482, 11518718]; Psenen [HINT, HPRD, SPIKE, Wang; PMID 36272978, 12198112, 12639958, 16189514]; Rab11a [HPRD, SPIKE; PMID 10369872]; Sri [HPRD, SPIKE; PMID 10748169, 16189514]; Ubqln1 [DOMINO, HINT, HPRD, Lit-BM-17, SPIKE; PMID 11076969, 16813565, 17614368, 16713569]